Sulfur relay system - Selenomonas sputigena
KEGG pathway ssg04122
Organism: Selenomonas sputigena (Prokaryotes > Bacteria > other Bacillota > Selenomonas)
The steps and any description are KEGG's general ones. This genome's genes are matched to them by orthology.
Class: Genetic Information Processing > Folding, sorting and degradation

Ubiquitin and ubiquitin-like proteins (Ubls) are signalling messengers that control many cellular functions, such as cell proliferation, apoptosis, and DNA repair. It is suggested that Ub-protein modification evolved from prokaryotic sulfurtransfer systems. Molybdenum cofactor (Moco) and thiamin are sulfur-containing cofactors whose biosynthesis includes a key sulfur transfer step that uses unique sulfur carrier proteins, MoaD and ThiS. Ubiquitin, MoaD, and ThiS are all structurally related proteins whose C-termini are activated through adenylation by homologous E1-like enzymes. s2T biosynthesis may share similar chemistry with Moco and thiamin synthesis. In Saccharomyces cerevisiae, Urm1 and Uba4 function as part of a ubl protein conjugation system, though they have sequence homology to bacterial sulfur-transfer enzymes and the ability to function in sulfur transfer.

Genes
* Selsp_0934: tRNA-specific 2-thiouridylase mnmA [K00566; EC 2.8.1.13]
* Selsp_0716: molybdenum cofactor biosynthesis protein A [K03639; EC 4.1.99.22]
* Selsp_0721: molybdenum cofactor biosynthesis protein C [K03637; EC 4.6.1.17]
* Selsp_0717: molybdenum cofactor synthesis domain protein [K03831; EC 2.7.7.75]
* Selsp_0452: thiamine biosynthesis protein ThiS [K03154]
